Inorganic Ion Transport and Metabolism in Streptomyces cattleya NRRL 8057 DSM 46488
Subsystem of EMBL GEMs Streptomyces cattleya NRRL 8057 DSM 46488, a genome-scale metabolic model of Streptomyces cattleya NRRL 8057 DSM 46488. It holds 24 reactions and 14 genes.
The model file names no subsystems; reactions are grouped by the subsystem or pathway that their identifiers have in BiGG, VMH, KEGG or MetaCyc, so a group may be only a fragment of its pathway.

1. Arsenate reductase (ASR), EC 1.20.4.1
   Arsenate + 2 Reduced glutathione => Arsenite + Oxidized glutathione + H2O  (cytosol)
   Genes: WP_014142502.1

2. Cadmium (+2) transport in via permease (no H+) (CD2tpp)
   Cadmium [periplasm] => Cadmium [cytosol]

3. Chloride transport out via proton antiport (2:1) (periplasm) (CLt3_2pp)
   H+ [cytosol] + 2 Chloride [periplasm] => 2 Chloride [cytosol] + H+ [periplasm]

4. Cobalt (Co+2) ABC transporter (periplasm) (COBALT2abcpp)
   ATP [cytosol] + Co2+ [cytosol] + H2O [cytosol] => ADP [cytosol] + H+ [cytosol] + Phosphate [cytosol] + Co2+ [periplasm]
   Genes: WP_014151257.1

5. Glycosyl transferase (ENTERGLCT1)
   Enterochelin + UDPglucose => H+ + UDP + Enterobactin monoglycosylated  (cytosol)

6. Glycosyl transferase (ENTERGLCT2)
   UDPglucose + Enterobactin monoglycosylated => H+ + UDP + Salmochelin-S4  (cytosol)

7. FMNH2-dependent monooxygenase (FDMO), EC 1.14.14.5
   Reduced FMN + Isethionic acid + O2 => FMN + Glycolaldehyde + H+ + H2O + Sulfite  (cytosol)
   Genes: WP_014141434.1 or WP_014141700.1 or WP_014143090.1

8. FMNH2-dependent monooxygenase (methanesulfonate) (FDMO2), EC 1.14.14.5
   Reduced FMN + Methanesulfonate + O2 => Formaldehyde + FMN + H+ + H2O + Sulfite  (cytosol)
   Genes: WP_014141434.1 or WP_014141700.1 or WP_014143090.1

9. FMNH2-dependent monooxygenase (ethanesulfonate) (FDMO3)
   Ethanesulfonate + Reduced FMN + O2 => Acetaldehyde + FMN + H+ + H2O + Sulfite  (cytosol)
   Genes: WP_014141434.1 or WP_014141700.1 or WP_014143090.1

10. FMNH2-dependent monooxygenase (butanesulfonate) (FDMO4), EC 1.14.14.5
   Butanesulfonate + Reduced FMN + O2 => Butanal + FMN + H+ + H2O + Sulfite  (cytosol)
   Genes: WP_014141434.1 or WP_014141700.1 or WP_014143090.1

11. FMNH2-dependent monooxygenase (sulfoacetate) (FDMO6)
   Reduced FMN + O2 + Sulfoacetate => FMN + Glyoxylate + H+ + H2O + Sulfite  (cytosol)
   Genes: WP_014141434.1 or WP_014141700.1 or WP_014143090.1

12. Iron (II) transport via ABC system (periplasm) (FE2abcpp)
   ATP [cytosol] + H2O [cytosol] + Fe2+ [periplasm] => ADP [cytosol] + Fe2+ [cytosol] + H+ [cytosol] + Phosphate [cytosol]
   Genes: WP_014146126.1

13. Enterochelin transport (secretion periplasm) (FEENTERtex)
   Enterochelin [periplasm] + H+ [periplasm] => H+ [cytosol] + Enterochelin [extracellular space]

14. Magnesium (Mg+2) ABC transporter (ubtake, periplasm) (MG2uabcpp), EC 3.6.3.2
   ATP [cytosol] + H2O [cytosol] + Magnesium [periplasm] => ADP [cytosol] + H+ [cytosol] + Magnesium [cytosol] + Phosphate [cytosol]
   Genes: WP_014144152.1 or WP_014150708.1

15. Sodium proton antiporter (H:NA is 2) (periplasm) (NAt3_2pp)
   Sodium [cytosol] + 2 H+ [periplasm] => 2 H+ [cytosol] + Sodium [periplasm]
   Genes: WP_014143611.1

16. Sodium transport out via proton antiport (cytoplasm to periplasm) (NAt3pp)
   Sodium [cytosol] + H+ [periplasm] => H+ [cytosol] + Sodium [periplasm]
   Genes: WP_014142122.1 or WP_014146304.1 or WP_086010092.1

17. Ammonia reversible transport (periplasm) (NH4tpp)
   Ammonium [periplasm] <=> Ammonium [cytosol]
   Genes: none (spontaneous)

18. Nickel transport via ABC system (uptake, periplasm) (NI2uabcpp), EC 3.6.3.24
   ATP [cytosol] + H2O [cytosol] + Nickel [periplasm] => ADP [cytosol] + H+ [cytosol] + Nickel [cytosol] + Phosphate [cytosol]
   Genes: WP_014144152.1

19. Phosphate reversible transport via symport (periplasm) (PIt2rpp)
   H+ [periplasm] + Phosphate [periplasm] <=> H+ [cytosol] + Phosphate [cytosol]
   Genes: WP_014143319.1

20. Salmochelin S4 transport secretion periplasm (SALCHS4tex)
   H+ [periplasm] + Salmochelin-S4 [periplasm] => H+ [cytosol] + Salmochelin-S4 [extracellular space]

21. Sulfate transport in via proton symport (periplasm to cytoplasm) (SO4t2pp)
   H+ [periplasm] + Sulfate [periplasm] => H+ [cytosol] + Sulfate [cytosol]

22. Zinc transport in via permease (no H+) (ZN2tpp)
   Zinc [periplasm] => Zinc [cytosol]

23. Potassium transport in via proton symport (periplasm) (Kt2pp)
   H+ [periplasm] + Potassium [periplasm] => H+ [cytosol] + Potassium [cytosol]
   Genes: WP_014628504.1

24. Potassium transport out via proton antiport (periplasm) (Kt3pp)
   Potassium [cytosol] + H+ [periplasm] => H+ [cytosol] + Potassium [periplasm]
   Genes: WP_014142122.1

Genes: WP_014142502.1, WP_014151257.1, WP_014141434.1, WP_014141700.1, WP_014143090.1, WP_014146126.1, WP_014628504.1, WP_014142122.1, WP_014144152.1, WP_014150708.1, WP_014143611.1, WP_014146304.1, WP_086010092.1, WP_014143319.1